Organism: Sphingobium chungbukense. Proteins placed by automatic annotation (unreviewed entries).

Other members. Genes: YP76_04480 (A0A0M3AVH2)

Pathway: L-arabinan degradation (glycan metabolism) in Sphingobium chungbukense.
